Organism: Hanseniaspora opuntiae. Proteins placed by automatic annotation (unreviewed entries).

Sub-pathway: 7,8-dihydroneopterin triphosphate from GTP
Step 1 of 1: GTP cyclohydrolase I (EC 3.5.4.16). Genes: AWRI3578_g579 (A0A1E5RX30)
  GTP + H2O = 7,8-dihydroneopterin 3'-triphosphate + formate + H(+) [RHEA:17473]

Pathway: 7,8-dihydroneopterin triphosphate biosynthesis (cofactor biosynthesis) in Hanseniaspora opuntiae.
